One subsystem of EMBL GEMs Riemerella columbina DSM 16469, a genome-scale metabolic model of Riemerella columbina DSM 16469: 44 reactions and 19 genes.
The model file names no subsystems; reactions are grouped by the subsystem or pathway that their identifiers have in BiGG, VMH, KEGG or MetaCyc, so a group may be only a fragment of its pathway.

1. Acetyl-CoA C-acyltransferase (decanoyl-CoA) (r), EC 2.3.1.9
   3-Oxododecanoyl-CoA + CoA -> Acetyl-CoA + Decanoyl-CoA (n-C10:0CoA)  (cytosol)
   Genes: WP_018674514.1

2. Acetyl-CoA C-acetyltransferase, EC 2.3.1.9
   2 Acetyl-CoA <-> Acetoacetyl-CoA + CoA  (cytosol)
   Genes: WP_018674514.1 or WP_018676768.1

3. 3-hydroxyacyl-CoA dehydrogenase (acetoacetyl-CoA), EC 1.1.1.35
   Acetoacetyl-CoA + H+ + NADH <-> (S)-3-Hydroxybutanoyl-CoA + NAD+  (cytosol)
   Genes: WP_018676503.1

4. 3-hydroxyacyl-CoA dehydratase (3-hydroxybutanoyl-CoA), EC 4.2.1.55
   (S)-3-Hydroxybutanoyl-CoA <-> Crotonoyl-CoA + H2O  (cytosol)
   Genes: WP_018676005.1

5. Acyl-CoA dehydrogenase (butanoyl-CoA), EC 1.3.99.3
   Butanoyl-CoA + FAD <-> Crotonoyl-CoA + FADH2  (cytosol)
   Genes: WP_018674886.1

6. Acetyl-CoA C-acyltransferase (butanoyl-CoA) (r), EC 2.3.1.9
   Acetyl-CoA + Butanoyl-CoA <-> 3-Oxohexanoyl-CoA + CoA  (cytosol)
   Genes: WP_018674514.1

7. 3-hydroxyacyl-CoA dehydrogenase (3-oxohexanoyl-CoA), EC 1.1.1.35
   3-Oxohexanoyl-CoA + H+ + NADH <-> (S)-3-Hydroxyhexanoyl-CoA + NAD+  (cytosol)
   Genes: WP_018674516.1 or WP_018676503.1

8. 3-hydroxyacyl-CoA dehydratase (3-hydroxyhexanoyl-CoA), EC 4.2.1.74
   (S)-3-Hydroxyhexanoyl-CoA <-> H2O + Trans-Hex-2-enoyl-CoA  (cytosol)
   Genes: WP_018676005.1

9. Acyl-CoA dehydrogenase (hexanoyl-CoA), EC 1.3.99.3
   FAD + Hexanoyl-CoA (n-C6:0CoA) <-> FADH2 + Trans-Hex-2-enoyl-CoA  (cytosol)
   Genes: WP_018674886.1

10. Acetyl-CoA C-acyltransferase (hexanoyl-CoA) (r), EC 2.3.1.9
   Acetyl-CoA + Hexanoyl-CoA (n-C6:0CoA) <-> 3-Oxooctanoyl-CoA + CoA  (cytosol)
   Genes: WP_018674514.1

11. 3-hydroxyacyl-CoA dehydrogenase (3-oxooctanoyl-CoA), EC 1.1.1.35
   3-Oxooctanoyl-CoA + H+ + NADH <-> (S)-3-Hydroxyoctanoyl-CoA + NAD+  (cytosol)
   Genes: WP_018674516.1 or WP_018676503.1

12. 3-hydroxyacyl-CoA dehydratase (3-hydroxyoctanoyl-CoA), EC 4.2.1.74
   (S)-3-Hydroxyoctanoyl-CoA <-> H2O + Trans-Oct-2-enoyl-CoA  (cytosol)
   Genes: WP_018676005.1

13. Acyl-CoA dehydrogenase (octanoyl-CoA), EC 1.3.99.3
   FAD + Octanoyl-CoA (n-C8:0CoA) <-> FADH2 + Trans-Oct-2-enoyl-CoA  (cytosol)
   Genes: WP_018674886.1

14. Acetyl-CoA C-acyltransferase (octanoyl-CoA) (r), EC 2.3.1.9
   Acetyl-CoA + Octanoyl-CoA (n-C8:0CoA) <-> 3-Oxodecanoyl-CoA + CoA  (cytosol)
   Genes: WP_018674514.1

15. 3-hydroxyacyl-CoA dehydrogenase (3-oxodecanoyl-CoA), EC 1.1.1.35
   3-Oxodecanoyl-CoA + H+ + NADH <-> (S)-3-Hydroxydecanoyl-CoA + NAD+  (cytosol)
   Genes: WP_018674516.1 or WP_018676503.1

16. 3-hydroxyacyl-CoA dehydratase (3-hydroxydecanoyl-CoA), EC 4.2.1.74
   (S)-3-Hydroxydecanoyl-CoA <-> Trans-Dec-2-enoyl-CoA + H2O  (cytosol)
   Genes: WP_018676005.1

17. Acyl-CoA dehydrogenase (decanoyl-CoA), EC 1.3.99.3
   Decanoyl-CoA (n-C10:0CoA) + FAD <-> Trans-Dec-2-enoyl-CoA + FADH2  (cytosol)
   Genes: WP_018674886.1

18. Acetyl-CoA C-acyltransferase (dodecanoyl-CoA) (r), EC 2.3.1.9
   Acetyl-CoA + Dodecanoyl-CoA (n-C12:0CoA) <-> 3-Oxotetradecanoyl-CoA + CoA  (cytosol)
   Genes: WP_018674514.1

19. 3-hydroxyacyl-CoA dehydrogenase (3-oxotetradecanoyl-CoA), EC 1.1.1.35
   3-Oxotetradecanoyl-CoA + H+ + NADH <-> (S)-3-Hydroxytetradecanoyl-CoA + NAD+  (cytosol)
   Genes: WP_018674516.1 or WP_018676503.1

20. 3-hydroxyacyl-CoA dehydratase (3-hydroxytetradecanoyl-CoA), EC 4.2.1.74
   (S)-3-Hydroxytetradecanoyl-CoA <-> H2O + Trans-Tetradec-2-enoyl-CoA  (cytosol)
   Genes: WP_018676005.1

21. Acyl-CoA dehydrogenase (tetradecanoyl-CoA), EC 1.3.99.3
   FAD + Tetradecanoyl-CoA (n-C14:0CoA) <-> FADH2 + Trans-Tetradec-2-enoyl-CoA  (cytosol)
   Genes: WP_018674886.1

22. 3-cis-2-trans-enoyl-CoA isomerase, EC 5.3.3.8
   Tetradecenoyl-CoA (n-C14:1CoA) <-> Trans-Tetradec-2-enoyl-CoA  (cytosol)
   Genes: WP_018676005.1

23. Acetyl-CoA C-acyltransferase (tetradecanoyl-CoA) (r), EC 2.3.1.9
   Acetyl-CoA + Tetradecanoyl-CoA (n-C14:0CoA) <-> 3-Oxohexadecanoyl-CoA + CoA  (cytosol)
   Genes: WP_018674514.1

24. 3-hydroxyacyl-CoA dehydrogenase (3-oxohexadecanoyl-CoA), EC 1.1.1.35
   3-Oxohexadecanoyl-CoA + H+ + NADH <-> (S)-3-Hydroxyhexadecanoyl-CoA + NAD+  (cytosol)
   Genes: WP_018674516.1 or WP_018676503.1

25. 3-hydroxyacyl-CoA dehydratase (3-hydroxyhexadecanoyl-CoA), EC 4.2.1.74
   (S)-3-Hydroxyhexadecanoyl-CoA <-> H2O + Trans-Hexadec-2-enoyl-CoA  (cytosol)
   Genes: WP_018676005.1

26. Acyl-CoA dehydrogenase (hexadecanoyl-CoA), EC 1.3.99.3
   FAD + Palmitoyl-CoA (n-C16:0CoA) <-> FADH2 + Trans-Hexadec-2-enoyl-CoA  (cytosol)
   Genes: WP_018674886.1

27. 3-cis-2-trans-enoyl-CoA isomerase, EC 5.3.3.8
   Hexadecenoyl-CoA (n-C16:1CoA) <-> Trans-Hexadec-2-enoyl-CoA  (cytosol)
   Genes: WP_018676005.1

28. Acetyl-CoA acyltransferase (hexadecanoyl-CoA), (r)
   3-Oxooctadecanoyl-CoA + CoA <-> Acetyl-CoA + Palmitoyl-CoA (n-C16:0CoA)  (cytosol)

29. Acetyl-CoA carboxylase, EC 6.4.1.2
   Acetyl-CoA + ATP + Bicarbonate -> ADP + H+ + Malonyl-CoA + Phosphate  (cytosol)
   Genes: WP_018674693.1 and WP_018674694.1 and WP_018674935.1 and WP_018675627.1

30. Malonyl-CoA-ACP transacylase, EC 2.3.1.86
   Acyl carrier protein + Malonyl-CoA <-> CoA + Malonyl-[acyl-carrier protein]  (cytosol)
   Genes: WP_018675103.1

31. Beta-ketoacyl-ACP synthase, EC 2.3.1.86
   Acetyl-ACP + H+ + Malonyl-[acyl-carrier protein] -> Acyl carrier protein + Acetoacetyl-ACP + CO2  (cytosol)
   Genes: WP_018675115.1 or WP_018675667.1 or (WP_018675115.1 and WP_018676715.1)

32. Acetyl-CoA ACP transacylase, EC 2.3.1.86
   Acyl carrier protein + Acetyl-CoA <-> Acetyl-ACP + CoA  (cytosol)
   Genes: WP_018675115.1 or WP_018675667.1 or WP_018676715.1 or (WP_018675116.1 and WP_018675667.1)

33. Beta-ketoacyl-ACP synthase (2), EC 2.3.1.180
   Acetyl-CoA + H+ + Malonyl-[acyl-carrier protein] -> Acetoacetyl-ACP + CO2 + CoA  (cytosol)
   Genes: WP_018675115.1 or WP_018675667.1 or (WP_018675115.1 and WP_018676715.1)

34. 3-hydroxy-myristoyl-ACP synthesis
   Dodecanoyl-ACP (n-C12:0ACP) + 2 H+ + Malonyl-[acyl-carrier protein] + NADPH -> (R)-3-Hydroxytetradecanoyl-[acyl-carrier protein] + Acyl carrier protein + CO2 + NADP+  (cytosol)
   Genes: (WP_018674763.1 and WP_018675115.1) or (WP_018674763.1 and WP_018675115.1 and WP_018676715.1) or (WP_018675115.1 and WP_018676014.1 and WP_018676715.1) or (WP_018675115.1 and WP_018676071.1 and WP_018676715.1)

35. Malonyl-ACP decarboxylase, EC 4.1.1.87
   H+ + Malonyl-[acyl-carrier protein] -> Acetyl-ACP + CO2  (cytosol)
   Genes: WP_018675115.1 or WP_018675667.1

36. Acyl-CoA dehydrogenase (dodecanoyl-CoA), EC 1.3.99.3
   Dodecanoyl-CoA (n-C12:0CoA) + FAD -> Trans-Dodec-2-enoyl-CoA + FADH2  (cytosol)
   Genes: WP_018674886.1

37. 3-hydroxyacyl-CoA dehydratase (3-hydroxydodecanoyl-CoA), EC 4.2.1.74
   (S)-3-Hydroxydodecanoyl-CoA <-> Trans-Dodec-2-enoyl-CoA + H2O  (cytosol)
   Genes: WP_018676005.1

38. Acyl-CoA dehydrogenase (octadecanoyl-CoA)
   FAD + Stearoyl-CoA (n-C18:0CoA) <-> FADH2 + Trans-Octadec-2-enoyl-CoA  (cytosol)
   Genes: WP_018674886.1

39. 3-cis-2-trans-enoyl-CoA isomerase, EC 5.3.3.8
   Octadecenoyl-CoA (n-C18:1CoA) <-> Trans-Octadec-2-enoyl-CoA  (cytosol)
   Genes: WP_018676005.1

40. 3-hydroxyacyl-CoA dehydratase (3-hydroxyoctadecanoyl-CoA), EC 4.2.1.134
   (S)-3-Hydroxyoctadecanoyl-CoA <-> H2O + Trans-Octadec-2-enoyl-CoA  (cytosol)
   Genes: WP_018676005.1

41. 3-hydroxyacyl-CoA dehydrogenase (3-oxododecanoyl-CoA), EC 1.1.1.35
   3-Oxododecanoyl-CoA + H+ + NADH <-> (S)-3-Hydroxydodecanoyl-CoA + NAD+  (cytosol)
   Genes: WP_018674516.1 or WP_018676503.1

42. 3-hydroxyacyl-CoA dehydrogenase (3-oxooctadecanoyl-CoA), peroxisomal, EC 1.1.1.35
   3-Oxooctadecanoyl-CoA + H+ + NADH <-> (S)-3-Hydroxyoctadecanoyl-CoA + NAD+  (cytosol)
   Genes: WP_018676503.1

43. CDP-Diacylglycerol pyrophostatase (Ecoli)
   H2O + 0.02 CDPdiacylglycerol (E coli) -> CMP + 2 H+ + 0.02 Phosphatidate (E.coli)  (cytosol)

44. CDP-Diacylglycerol synthetase (Ecoli)
   CTP + H+ + 0.02 Phosphatidate (E.coli) <-> Diphosphate + 0.02 CDPdiacylglycerol (E coli)  (cytosol)
   Genes: WP_026315487.1

Genes: WP_018674514.1, WP_018676768.1, WP_018674693.1, WP_018674694.1, WP_018674935.1, WP_018675627.1, WP_018674886.1, WP_018675115.1, WP_018675667.1, WP_018676715.1, WP_018675116.1, WP_018676005.1, WP_026315487.1, WP_018676503.1, WP_018674516.1, WP_018674763.1, WP_018676014.1, WP_018676071.1, WP_018675103.1

Subsystem: Membrane Lipid Metabolism